One subsystem of AGORA2 Clostridium saudiense JCC, a genome-scale metabolic model of Clostridium saudiense JCC, version 2.01: 5 reactions and 5 genes.

- Coproporphyrinogen III + 2 proton + O2 => 2 Carbon dioxide + 2 Water + Protoporphyrinogen IX in the cytosol. Coproporphyrinogen Oxidase (O2 Required) (EC 1.3.3.3), encoded by Clostridium_saudiense_JCC.RAST.CDS.1139.
- L-Glutamate 1-semialdehyde <=> 5-Amino-4-oxopentanoate in the cytosol. glutamate-1-semialdehyde aminotransferase (EC 5.4.3.8), encoded by Clostridium_saudiense_JCC.RAST.CDS.656.
- 2 5-Amino-4-oxopentanoate => 2 Water + proton + Porphobilinogen in the cytosol. Porphobilinogen Synthase (EC 4.2.1.24), encoded by Clostridium_saudiense_JCC.RAST.CDS.657.
- Water + 4 Porphobilinogen => Hydroxymethylbilane + 4 Ammonium in the cytosol. Hydroxymethylbilane Synthase (EC 2.5.1.61, 4.3.1.8), encoded by Clostridium_saudiense_JCC.RAST.CDS.659.
- Hydroxymethylbilane => Water + Uroporphyrinogen III in the cytosol. Uroporphyrinogen-Iii Synthase (EC 4.2.1.75), encoded by Clostridium_saudiense_JCC.RAST.CDS.658.

Genes: Clostridium_saudiense_JCC.RAST.CDS.1139, Clostridium_saudiense_JCC.RAST.CDS.656, Clostridium_saudiense_JCC.RAST.CDS.659, Clostridium_saudiense_JCC.RAST.CDS.657, Clostridium_saudiense_JCC.RAST.CDS.658

Subsystem: Heme synthesis